Organism: Hevea brasiliensis. Proteins placed by automatic annotation (unreviewed entries).

Member: phosphoribulokinase (EC 2.7.1.19). Genes: GH714_021769 (A0A6A6M6F2), GH714_021803 (A0A6A6M8K0)
  D-ribulose 5-phosphate + ATP = D-ribulose 1,5-bisphosphate + ADP + H(+) [RHEA:19365]

Pathway: Calvin cycle (carbohydrate biosynthesis) in Hevea brasiliensis.
